Valine, leucine and isoleucine biosynthesis - Enterococcus rotai
KEGG pathway erx00290
Organism: Enterococcus rotai (Prokaryotes > Bacteria > Bacilli > Enterococcus)
Projected from a reference pathway through KEGG orthologs, so not all of it need apply to this organism.
Only part of this genome's gene assignments is listed here.
Class: Metabolism > Amino acid metabolism

Leucine biosynthesis, 2-oxoisovalerate => 2-oxoisocaproate (module M00432, complete in this genome):
(1) 3-Methyl-2-oxobutanoic acid + Acetyl-CoA => alpha-Isopropylmalate. alpha-Isopropylmalate + CoA <=> Acetyl-CoA + 3-Methyl-2-oxobutanoic acid + H2O (R01213, EC 2.3.3.13). Catalysed by 2-isopropylmalate synthase: ATZ35_10590.
(2) alpha-Isopropylmalate <=> (2R,3S)-3-Isopropylmalate. alpha-Isopropylmalate <=> 2-Isopropylmaleate + H2O (R03968, EC 4.2.1.33). Catalysed by 3-isopropylmalate/(R)-2-methylmalate dehydratase small subunit: leuD (ATZ35_10605). Then: (2R,3S)-3-Isopropylmalate <=> 2-Isopropylmaleate + H2O (R04001, EC 4.2.1.33). Catalysed by 3-isopropylmalate/(R)-2-methylmalate dehydratase small subunit: leuD.
(3) (2R,3S)-3-Isopropylmalate => 4-Methyl-2-oxopentanoate. Reaction R04426 then R01652.

Further reactions:
- Pyruvate => (S)-2-Acetolactate. (S)-2-Acetolactate + CO2 <=> 2 Pyruvate (R00226, EC 2.2.1.6). Catalysed by acetolactate synthase I/II/III large subunit: ATZ35_16365; acetolactate synthase I/III small subunit: ATZ35_16360.
- 2-Oxobutanoate => (S)-2-Aceto-2-hydroxybutanoate. Pyruvate + 2-Oxobutanoate <=> (S)-2-Aceto-2-hydroxybutanoate + CO2 (R08648, EC 2.2.1.6). Catalysed by acetolactate synthase I/II/III large subunit: ATZ35_16365; acetolactate synthase I/III small subunit: ATZ35_16360.
- (R)-2-Methylmalate => 2-Methylmaleate. (R)-2-Methylmalate <=> 2-Methylmaleate + H2O (R03896, EC 4.2.1.35). Catalysed by 3-isopropylmalate/(R)-2-methylmalate dehydratase small subunit: leuD.
- 2-Methylmaleate => D-erythro-3-Methylmalate. 2-Methylmaleate + H2O <=> D-erythro-3-Methylmalate (R03898, EC 4.2.1.35). Catalysed by 3-isopropylmalate/(R)-2-methylmalate dehydratase small subunit: leuD.

Modules complete in this genome:
- Valine/isoleucine biosynthesis, pyruvate => valine / 2-oxobutanoate => isoleucine (M00019)
- Isoleucine biosynthesis, threonine => 2-oxobutanoate => isoleucine (M00570)
- Leucine biosynthesis, 2-oxoisovalerate => 2-oxoisocaproate (M00432)
